Pectin degradation in Wenyingzhuangia fucanilytica

Class: Glycan metabolism. Proteins placed by automatic annotation (unreviewed entries).

Sub-pathway: 2-dehydro-3-deoxy-D-gluconate from pectin
Step 4 of 5: 5-dehydro-4-deoxy-D-glucuronate isomerase (EC 5.3.1.17). Genes: kduI (AXE80_02530, A0A1B1Y3B1), kduI (AXE80_03620, A0A1B1Y3R3)
  5-dehydro-4-deoxy-D-glucuronate = 3-deoxy-D-glycero-2,5-hexodiulosonate [RHEA:23896]
